One subsystem of Gut microbiome atlas model msp_1095, a genome-scale metabolic model of unclassified Candidatus Gastranaerophilales (metagenomic species pangenome msp_1095): 5 reactions.
The model file names no subsystems; reactions are grouped by the subsystem or pathway that their identifiers have in BiGG, VMH, KEGG or MetaCyc, so a group may be only a fragment of its pathway.

reaction | equation | compartment | EC | gene rule | PMID
L-Leucine:2-oxoglutarate aminotransferase | 2-Oxoglutarate + L-Leucine <=> L-Glutamate + 4MOP | cytosol | 2.6.1.42, 2.6.1.6, 2.6.1.67 | - | -
L-Valine:2-oxoglutarate aminotransferase | 2-Oxoglutarate + L-Valine <=> L-Glutamate + 3-Methyl-2-oxobutanoate | cytosol | 2.6.1.42, 2.6.1.6 | - | -
L-Isoleucine:2-oxoglutarate aminotransferase | 2-Oxoglutarate + L-Isoleucine <=> L-Glutamate + 3MOP | cytosol | 2.6.1.42 | - | -
L-3-Amino-isobutanoate:2-oxoglutarate aminotransferase | 2-Oxoglutarate + L-3-Amino-isobutyrate <=> L-Glutamate + 3-Oxo-2-methylpropanoate | cytosol | 2.6.1.22 | - | -
(S)-Methylmalonate semialdehyde:NAD+ oxidoreductase | H2O + NAD + 3-Oxo-2-methylpropanoate => NADH + 2 H+ + Methylmalonate | cytosol | 1.2.1.3 | - | -

Subsystem: Valine, leucine and isoleucine degradation